# Porphyrin metabolism - Fusobacterium gonidiaformans
KEGG pathway fgo00860
Organism: Fusobacterium gonidiaformans (Prokaryotes > Bacteria > Fusobacteriota > Fusobacterium)
Projected from a reference pathway through KEGG orthologs, so not all of it need apply to this organism.
Class: Metabolism > Metabolism of cofactors and vitamins

## Cobalamin biosynthesis, cobyrinate a,c-diamide => cobalamin (module M00122, complete in this genome)
1) Cob(II)yrinate a,c diamide => Adenosyl cobyrinate a,c diamide. 2 ATP + 2 Cob(II)yrinate a,c diamide + [Reduced NADPH---hemoprotein reductase] <=> 2 Triphosphate + 2 Adenosyl cobyrinate a,c diamide + [Oxidized NADPH---hemoprotein reductase] (R12184, EC 2.5.1.17). Catalysed by cob(I)alamin adenosyltransferase: C4N16_06385; cob(I)alamin adenosyltransferase: C4N16_02640.
2) Adenosyl cobyrinate a,c diamide => Adenosyl cobyrinate hexaamide. Adenosyl cobyrinate a,c diamide + 4 L-Glutamine + 4 ATP + 4 H2O <=> Adenosyl cobyrinate hexaamide + 4 L-Glutamate + 4 Orthophosphate + 4 ADP (R05225, EC 6.3.5.10). Catalysed by adenosylcobyric acid synthase: C4N16_00360, C4N16_05045.
3) Adenosyl cobyrinate hexaamide => Adenosyl cobinamide. ATP + Adenosyl cobyrinate hexaamide + (R)-1-Aminopropan-2-ol <=> ADP + Orthophosphate + Adenosyl cobinamide (R07302, EC 6.3.1.10). Catalysed by adenosylcobinamide-phosphate synthase: cobD (C4N16_00355).
4) Adenosyl cobinamide => Adenosyl cobinamide phosphate. Adenosyl cobinamide + ATP <=> Adenosyl cobinamide phosphate + ADP (R05221, EC 2.7.1.156). Catalysed by adenosylcobinamide kinase / adenosylcobinamide-phosphate guanylyltransferase: C4N16_08085. Alternatively: Adenosyl cobinamide + GTP <=> Adenosyl cobinamide phosphate + GDP (R06558, EC 2.7.1.156). Catalysed by adenosylcobinamide kinase / adenosylcobinamide-phosphate guanylyltransferase: C4N16_08085.
  Alternative to steps 3-4: Adenosyl cobyrinate hexaamide => Adenosyl cobinamide phosphate. Adenosyl cobyrinate hexaamide + D-1-Aminopropan-2-ol O-phosphate + ATP <=> Adenosyl cobinamide phosphate + ADP + Orthophosphate (R06529, EC 6.3.1.10). Catalysed by adenosylcobinamide-phosphate synthase: cobD.
5) Adenosyl cobinamide phosphate => Adenosine-GDP-cobinamide. Adenosyl cobinamide phosphate + GTP <=> Adenosine-GDP-cobinamide + Diphosphate (R05222, EC 2.7.7.62). Catalysed by adenosylcobinamide kinase / adenosylcobinamide-phosphate guanylyltransferase: C4N16_08085.
6) New starting compound: Dimethylbenzimidazole => N1-(5-Phospho-alpha-D-ribosyl)-5,6-dimethylbenzimidazole. Nicotinate D-ribonucleotide + Dimethylbenzimidazole <=> Nicotinate + N1-(5-Phospho-alpha-D-ribosyl)-5,6-dimethylbenzimidazole + H+ (R04148, EC 2.4.2.21). Catalysed by nicotinate-nucleotide--dimethylbenzimidazole phosphoribosyltransferase: cobT (C4N16_08070).
7) N1-(5-Phospho-alpha-D-ribosyl)-5,6-dimethylbenzimidazole => alpha-Ribazole. N1-(5-Phospho-alpha-D-ribosyl)-5,6-dimethylbenzimidazole + H2O <=> alpha-Ribazole + Orthophosphate (R04594, EC 3.1.3.73). Catalysed by alpha-ribazole phosphatase: C4N16_08075.
8) Adenosine-GDP-cobinamide + alpha-Ribazole => Cobamide coenzyme. Cobamide coenzyme + GMP <=> Adenosine-GDP-cobinamide + alpha-Ribazole (R05223, EC 2.7.8.26). Catalysed by adenosylcobinamide-GDP ribazoletransferase: cobS (C4N16_08080).

## Cobalamin biosynthesis, anaerobic, uroporphyrinogen III => sirohydrochlorin => cobyrinate a,c-diamide (module M00924, partly present)
1) Uroporphyrinogen III => Precorrin 2. 2 S-Adenosyl-L-methionine + Uroporphyrinogen III <=> 2 S-Adenosyl-L-homocysteine + Precorrin 2 (R03194, EC 2.1.1.107). Catalysed by uroporphyrinogen III methyltransferase / synthase: cobA (C4N16_08190).
2) Precorrin 2 => Sirohydrochlorin. Reaction R03947. No gene is listed for this step.
3) Sirohydrochlorin => Cobalt-sirohydrochlorin. Sirohydrochlorin + Cobalt ion <=> Cobalt-sirohydrochlorin + 2 H+ (R05807, EC 4.99.1.3). Catalysed by sirohydrochlorin cobaltochelatase: C4N16_07425.
4) Cobalt-sirohydrochlorin => Cobalt-factor III. Cobalt-sirohydrochlorin + S-Adenosyl-L-methionine <=> Cobalt-factor III + S-Adenosyl-L-homocysteine (R05808, EC 2.1.1.151). Catalysed by precorrin-2/cobalt-factor-2 C20-methyltransferase: cobI (C4N16_00320).
5) Cobalt-factor III => Cobalt-precorrin 4. S-Adenosyl-L-methionine + Cobalt-factor III + Reduced acceptor <=> S-Adenosyl-L-homocysteine + Cobalt-precorrin 4 + Acceptor (R11580, EC 2.1.1.272). Catalysed by precorrin-3B C17-methyltransferase / cobalt-factor III methyltransferase: cobJ (C4N16_00305).
6) Cobalt-precorrin 4 => Cobalt-precorrin 5A. Cobalt-precorrin 4 + S-Adenosyl-L-methionine <=> Cobalt-precorrin 5A + S-Adenosyl-L-homocysteine (R05810, EC 2.1.1.271). Catalysed by precorrin-4/cobalt-precorrin-4 C11-methyltransferase: cobM (C4N16_00315).
7) Cobalt-precorrin 5A => Cobalt-precorrin 5B. Cobalt-precorrin 5A + H2O <=> Cobalt-precorrin 5B + Acetaldehyde (R07772, EC 3.7.1.12). Catalysed by cobalt-precorrin 5A hydrolase: cbiG (C4N16_00310).
8) Cobalt-precorrin 5B => Cobalt-precorrin 6. Cobalt-precorrin 5B + S-Adenosyl-L-methionine <=> Cobalt-precorrin 6 + S-Adenosyl-L-homocysteine (R07773, EC 2.1.1.195). Catalysed by cobalt-precorrin-5B (C1)-methyltransferase: cbiD (C4N16_00335).
9) Cobalt-precorrin 6 => Cobalt-dihydro-precorrin 6. Cobalt-precorrin 6 + NADH + H+ <=> Cobalt-dihydro-precorrin 6 + NAD+ (R05812, EC 1.3.1.106). Catalysed by precorrin-6A/cobalt-precorrin-6A reductase: cobK (C4N16_00300).
10) Cobalt-dihydro-precorrin 6 => Cobalt-precorrin 7. Cobalt-dihydro-precorrin 6 + S-Adenosyl-L-methionine <=> Cobalt-precorrin 7 + S-Adenosyl-L-homocysteine + CO2 (R07774, EC 2.1.1.196). Catalysed by cobalt-precorrin-6B (C15)-methyltransferase: cbiT (C4N16_00325).
11) Cobalt-precorrin 7 => Cobalt-precorrin 8. Cobalt-precorrin 7 + S-Adenosyl-L-methionine <=> Cobalt-precorrin 8 + S-Adenosyl-L-homocysteine (R07775, EC 2.1.1.289). Catalysed by cobalt-precorrin-7 (C5)-methyltransferase: cbiE (C4N16_00330).
12) Cobalt-precorrin 8 <=> Cobyrinate (R05814, EC 5.4.99.60). Catalysed by precorrin-8X/cobalt-precorrin-8 methylmutase: cbiC (C4N16_00340).
13) Cobyrinate => Cob(II)yrinate a,c diamide. Cobyrinate + 2 L-Glutamine + 2 ATP + 2 H2O <=> Cob(II)yrinate a,c diamide + 2 L-Glutamate + 2 ADP + 2 Orthophosphate (R05815, EC 6.3.5.11). Catalysed by cobyrinic acid a,c-diamide synthase: C4N16_00345.

## Cobalamin biosynthesis, aerobic, uroporphyrinogen III => precorrin 2 => cobyrinate a,c-diamide (module M00925, partly present)
1) Uroporphyrinogen III => Precorrin 2. Reaction R03194 (cobA), as in step 1 of module M00924.
2) Precorrin 2 => Precorrin 3A. S-Adenosyl-L-methionine + Precorrin 2 <=> S-Adenosyl-L-homocysteine + Precorrin 3A + H+ (R03948, EC 2.1.1.130). Catalysed by precorrin-2/cobalt-factor-2 C20-methyltransferase: cobI.
3) Precorrin 3A => Precorrin 3B. Reaction R05217. No gene is listed for this step.
4) Precorrin 3B => Precorrin 4. S-Adenosyl-L-methionine + Precorrin 3B <=> S-Adenosyl-L-homocysteine + Precorrin 4 (R05180, EC 2.1.1.131). Catalysed by precorrin-3B C17-methyltransferase / cobalt-factor III methyltransferase: cobJ.
5) Precorrin 4 => Precorrin 5. S-Adenosyl-L-methionine + Precorrin 4 <=> S-Adenosyl-L-homocysteine + Precorrin 5 (R05181, EC 2.1.1.133). Catalysed by precorrin-4/cobalt-precorrin-4 C11-methyltransferase: cobM.
6) Precorrin 5 => Precorrin 6X. Reaction R05219. No gene is listed for this step.
7) Precorrin 6X => Precorrin 6Y. Precorrin 6Y + NADP+ <=> Precorrin 6X + NADPH + H+ (R05150, EC 1.3.1.54). Catalysed by precorrin-6A/cobalt-precorrin-6A reductase: cobK.
8) Precorrin 6Y => Precorrin 8X. Reaction R05149. No gene is listed for this step.
9) Precorrin 8X <=> Hydrogenobyrinate (R05177, EC 5.4.99.61). Catalysed by precorrin-8X/cobalt-precorrin-8 methylmutase: cbiC.
10) Hydrogenobyrinate => Hydrogenobyrinate a,c diamide. Hydrogenobyrinate + 2 L-Glutamine + 2 ATP + 2 H2O <=> Hydrogenobyrinate a,c diamide + 2 Orthophosphate + 2 L-Glutamate + 2 ADP (R05224, EC 6.3.5.9). Catalysed by cobyrinic acid a,c-diamide synthase: C4N16_00345.
11) Hydrogenobyrinate a,c diamide => Cob(II)yrinate a,c diamide. Reaction R05227. No gene is listed for this step.

## Heme biosynthesis, plants and bacteria, glutamate => heme (module M00121, partly present)
1) L-Glutamate => L-Glutamyl-tRNA(Glu). tRNA(Glu) + L-Glutamate + ATP <=> L-Glutamyl-tRNA(Glu) + Diphosphate + AMP (R05578, EC 6.1.1.17). Catalysed by glutamyl-tRNA synthetase: C4N16_07710.
2) L-Glutamyl-tRNA(Glu) => (S)-4-Amino-5-oxopentanoate. L-Glutamyl-tRNA(Glu) + NADPH + H+ <=> (S)-4-Amino-5-oxopentanoate + tRNA(Glu) + NADP+ (R04109, EC 1.2.1.70). Catalysed by glutamyl-tRNA reductase: C4N16_08180.
3) (S)-4-Amino-5-oxopentanoate => 5-Aminolevulinate. 5-Aminolevulinate <=> (S)-4-Amino-5-oxopentanoate (R02272, EC 5.4.3.8). Catalysed by glutamate-1-semialdehyde 2,1-aminomutase: hemL (C4N16_08200).
4) 5-Aminolevulinate => Porphobilinogen. 2 5-Aminolevulinate <=> Porphobilinogen + 2 H2O (R00036, EC 4.2.1.24). Catalysed by porphobilinogen synthase: C4N16_08195.
5) Porphobilinogen => Hydroxymethylbilane. 4 Porphobilinogen + H2O <=> Hydroxymethylbilane + 4 Ammonia (R00084, EC 2.5.1.61). Catalysed by hydroxymethylbilane synthase: hemC (C4N16_08185).
6) Hydroxymethylbilane => Uroporphyrinogen III. Hydroxymethylbilane <=> Uroporphyrinogen III + H2O (R03165, EC 4.2.1.75). Catalysed by uroporphyrinogen III methyltransferase / synthase: cobA.
7) Uroporphyrinogen III => Coproporphyrinogen III. Reaction R03197. No gene is listed for this step.
8) Coproporphyrinogen III => Protoporphyrinogen IX. Reaction R03220 or R06895. No gene is listed for this step.
9) Protoporphyrinogen IX => Protoporphyrin. Reaction R03222 or R09489 or R12605. No gene is listed for this step.
10) Protoporphyrin => Heme. Reaction R00310. No gene is listed for this step.

## Further reactions
  Cob(I)yrinate a,c diamide => Adenosyl cobyrinate a,c diamide. Cob(I)yrinate a,c diamide + ATP <=> Adenosyl cobyrinate a,c diamide + Triphosphate (R05220, EC 2.5.1.17). Catalysed by cob(I)alamin adenosyltransferase: C4N16_06385; cob(I)alamin adenosyltransferase: C4N16_02640.
  Cob(I)alamin => Cobamide coenzyme. ATP + Cob(I)alamin <=> Triphosphate + Cobamide coenzyme (R01492, EC 2.5.1.17). Catalysed by cob(I)alamin adenosyltransferase: C4N16_06385; cob(I)alamin adenosyltransferase: C4N16_02640.
  L-Threonine O-3-phosphate => D-1-Aminopropan-2-ol O-phosphate. L-Threonine O-3-phosphate <=> D-1-Aminopropan-2-ol O-phosphate + CO2 (R06530, EC 4.1.1.81). Catalysed by threonine-phosphate decarboxylase: C4N16_00350.
  Cobinamide => Adenosyl cobinamide. ATP + Cobinamide <=> Triphosphate + Adenosyl cobinamide (R07268, EC 2.5.1.17). Catalysed by cob(I)alamin adenosyltransferase: C4N16_06385; cob(I)alamin adenosyltransferase: C4N16_02640.

## Modules complete in this genome
  Cobalamin biosynthesis, cobyrinate a,c-diamide => cobalamin (M00122)
